Organism: Zea mays
Source: MapMan bin assignment (MapMan store resource 537)

Genes assigned to this bin (1):
- LOC100193643 (uncharacterized LOC100193643)

MapMan bin: Nucleotide metabolism > purines > catabolism > NSH1-NSH2 nucleoside hydrolase heterodimer > component NSH2
Identifier: 6.1.5.3.2
Parent bin: Nucleotide metabolism > purines > catabolism > NSH1-NSH2 nucleoside hydrolase heterodimer
